Gluconeogenesis in Pyrobaculum ferrireducens

Class: Carbohydrate biosynthesis. Proteins placed by automatic annotation (unreviewed entries).

Member: fructose-bisphosphatase (EC 3.1.3.11); fructose-bisphosphate aldolase (EC 4.1.2.13). Genes: fbp (P186_2393, G7VC93)
  beta-D-fructose 1,6-bisphosphate + H2O = beta-D-fructose 6-phosphate + phosphate [RHEA:11064]
  beta-D-fructose 1,6-bisphosphate = D-glyceraldehyde 3-phosphate + dihydroxyacetone phosphate [RHEA:14729]
Member: pyruvate, water dikinase (EC 2.7.9.2). Genes: P186_1181 (G7VCS5), P186_1900 (G7VHL1)
  pyruvate + ATP + H2O = phosphoenolpyruvate + AMP + phosphate + 2 H(+) [RHEA:11364]
Member: triose-phosphate isomerase (EC 5.3.1.1). Genes: tpiA (P186_2792, G7VF03)
  D-glyceraldehyde 3-phosphate = dihydroxyacetone phosphate [RHEA:18585]
